Dimethylallyl diphosphate biosynthesis in Roseococcus suduntuyensis

Class: Isoprenoid biosynthesis. Proteins placed by automatic annotation (unreviewed entries).

Sub-pathway: dimethylallyl diphosphate from (2E)-4-hydroxy-3-methylbutenyl diphosphate
Step 1 of 1: 4-hydroxy-3-methylbut-2-enyl diphosphate reductase (EC 1.17.7.4). Genes: ispH (GGQ83_003126, A0A840AGI8)
  dimethylallyl diphosphate + 2 oxidized [2Fe-2S]-[ferredoxin] + H2O = (2E)-4-hydroxy-3-methylbut-2-enyl diphosphate + 2 reduced [2Fe-2S]-[ferredoxin] + 2 H(+) [RHEA:24825]
  isopentenyl diphosphate + 2 oxidized [2Fe-2S]-[ferredoxin] + H2O = (2E)-4-hydroxy-3-methylbut-2-enyl diphosphate + 2 reduced [2Fe-2S]-[ferredoxin] + 2 H(+) [RHEA:24488]
